A KEGG organism pathway
Organism: Osmia bicornis bicornis (red mason bee) (Eukaryotes > Animals > Insects > Hymenoptera)
Genes are placed on KEGG's reference pathway by orthology. The organism may not use every step.

Interactions and regulation (reference wiring, genes placed by orthology)
Key: -> activation, -| inhibition, => induced expression, =| repressed expression, --- binding, -+- dissociation, ..> indirect effect, -/- lost interaction, ... state change.
114871165 [CSNK1E] phosphorylates per
per -> the complex of 114871165 [CSNK1E] + per
the complex of 114871165 [CSNK1E] + per ... the complex of 114871165 [CSNK1E] + per
the complex of 114871165 [CSNK1E] + per ... the complex of 114871165 [CSNK1E] + per
the complex of 114871165 [CSNK1E] + per -| the complex of cyc + Clk
the complex of cyc + Clk => per; cwo; 114872446 [VRI]; Pdp1
Pdp1 => Clk; cyc
114872446 [VRI] =| Clk; cyc
the complex of 114871278 [LSM12] + 114870936 [ATXN2] + tyf -> per (indirect effect)

Genes
114871165: casein kinase I-like isoform X1 [K08960; EC 2.7.11.1]
per (114872051): period circadian protein isoform X1 [K02633]
114871278: protein LSM12 homolog [K23643]
114870936: ataxin-2 homolog isoform X1 [K23625]
tyf (114880603): dentin sialophosphoprotein-like isoform X1 [K23644]
Clk (114880991): circadian locomoter output cycles protein kaput-like isoform X1 [K02223; EC 2.3.1.48]
cyc (114873913): aryl hydrocarbon receptor nuclear translocator-like protein 1 isoform X1 [K02296]
cwo (114871452): transcription factor cwo-like isoform X1 [K27237]
114872446: E3 ubiquitin-protein ligase TRIM33-like isoform X1 [K12114]
Pdp1 (114880658): thyrotroph embryonic factor isoform X1 [K09057]
114872947: glycogen synthase kinase-3 beta-like isoform X1 [K03083; EC 2.7.11.26]

This pathway is Circadian rhythm - fly - Osmia bicornis bicornis (red mason bee).
KEGG pathway obb04711
Class: Organismal Systems > Environmental adaptation
